A KEGG organism pathway
Organism: Candidatus Nitrosotenuis chungbukensis (Prokaryotes > Archaea > Nitrososphaerota > Nitrosotenuis)
The steps and any description are KEGG's general ones. This genome's genes are matched to them by orthology.

## Reactions
  5-Phospho-alpha-D-ribose 1-diphosphate <=> 1-(5-Phospho-D-ribosyl)-ATP. 1-(5-Phospho-D-ribosyl)-ATP + Diphosphate <=> ATP + 5-Phospho-alpha-D-ribose 1-diphosphate (R01071, EC 2.4.2.17). Catalysed by ATP phosphoribosyltransferase: hisG (QVH35_05055).
  5-(5-Phospho-D-ribosylaminoformimino)-1-(5-phosphoribosyl)-imidazole-4-carboxamide <=> N-(5'-Phospho-D-1'-ribulosylformimino)-5-amino-1-(5''-phospho-D-ribosyl)-4-imidazolecarboxamide (R04640, EC 5.3.1.16). Catalysed by phosphoribosylformimino-5-aminoimidazole carboxamide ribotide isomerase: hisA (QVH35_05085).
  N-(5'-Phospho-D-1'-ribulosylformimino)-5-amino-1-(5''-phospho-D-ribosyl)-4-imidazolecarboxamide => D-erythro-1-(Imidazol-4-yl)glycerol 3-phosphate. N-(5'-Phospho-D-1'-ribulosylformimino)-5-amino-1-(5''-phospho-D-ribosyl)-4-imidazolecarboxamide + L-Glutamine <=> D-erythro-1-(Imidazol-4-yl)glycerol 3-phosphate + 1-(5'-Phosphoribosyl)-5-amino-4-imidazolecarboxamide + L-Glutamate (R04558, EC 4.3.2.10). Catalysed by imidazole glycerol-phosphate synthase subunit HisF: hisF (QVH35_05090).
  D-erythro-1-(Imidazol-4-yl)glycerol 3-phosphate => 3-(Imidazol-4-yl)-2-oxopropyl phosphate. D-erythro-1-(Imidazol-4-yl)glycerol 3-phosphate <=> 3-(Imidazol-4-yl)-2-oxopropyl phosphate + H2O (R03457, EC 4.2.1.19). Catalysed by imidazoleglycerol-phosphate dehydratase: hisB (QVH35_05075).
  3-(Imidazol-4-yl)-2-oxopropyl phosphate <=> L-Histidinol phosphate. L-Histidinol phosphate + 2-Oxoglutarate <=> 3-(Imidazol-4-yl)-2-oxopropyl phosphate + L-Glutamate (R03243, EC 2.6.1.9). Catalysed by histidinol-phosphate aminotransferase: hisC (QVH35_05065).
  L-Histidine => Hercynine. L-Histidine + 3 S-Adenosyl-L-methionine + H+ <=> Hercynine + 3 S-Adenosyl-L-homocysteine (R01169, EC 2.1.1.44). Catalysed by L-histidine Nalpha-methyltransferase: QVH35_09820.

This pathway is Histidine metabolism - Candidatus Nitrosotenuis chungbukensis.
KEGG pathway nck00340
Class: Metabolism > Amino acid metabolism
